Nitrate reduction (denitrification) in Shewanella denitrificans OS217

Class: Nitrogen metabolism. Proteins placed by automatic annotation (unreviewed entries).

Sub-pathway: dinitrogen from nitrate
Step 2 of 4: nitrite reductase (NO-forming) (EC 1.7.2.1). Genes: Sden_3482 (Q12IG9)
  nitric oxide + Fe(III)-[cytochrome c] + H2O = Fe(II)-[cytochrome c] + nitrite + 2 H(+) [RHEA:15233]
Step 4 of 4: nitrous-oxide reductase (EC 1.7.2.4). Genes: nosZ (Sden_2219, Q12M27)
  N2 + 2 Fe(III)-[cytochrome c] + H2O = nitrous oxide + 2 Fe(II)-[cytochrome c] + 2 H(+) [RHEA:43108]
